# Ubiquinone and other terpenoid-quinone biosynthesis - Halocatena salina
KEGG pathway haad00130
Organism: Halocatena salina (Prokaryotes > Archaea > Methanobacteriota > Halocatena)
Derived from the reference map by orthology, which does not show that the pathway is active here.
Class: Metabolism > Metabolism of cofactors and vitamins

Ubiquinone (UQ), also called coenzyme Q, and plastoquinone (PQ) are electron carriers in oxidative phosphorylation and photosynthesis, respectively. The quinoid nucleus of ubiquinone is derived from the shikimate pathway; 4-hydroxybenzoate is directly formed from chorismate in bacteria, while it can be formed from either chorismate or tyrosine in yeast. The following biosynthesis of terpenoid moiety involves reactions of prenylation, decarboxylation, and three hydroxylations alternating with three methylations. The order of these reactions are somewhat different between bacteria and yeast. Phylloquinone (vitamin K1), menaquinone (vitamin K2), and tocopherol (vitamin E) are fat-soluble vitamins. Phylloquinone is a compound present in all photosynthetic plants serving as a cofactor for photosystem I-mediated electron transport. Menaquinone is an obligatory component of the electron-transfer pathway in bacteria.

Menaquinone biosynthesis, chorismate (+ polyprenyl-PP) => menaquinol (module M00116, partly present):
1. Chorismate <=> Isochorismate (R01717, EC 5.4.4.2). Catalysed by menaquinone-specific isochorismate synthase: MW046_11130.
2. Isochorismate => 2-Succinyl-5-enolpyruvyl-6-hydroxy-3-cyclohexene-1-carboxylate. Isochorismate + 2-Oxoglutarate <=> 2-Succinyl-5-enolpyruvyl-6-hydroxy-3-cyclohexene-1-carboxylate + CO2 (R08165, EC 2.2.1.9). Catalysed by 2-succinyl-5-enolpyruvyl-6-hydroxy-3-cyclohexene-1-carboxylate synthase: menD (MW046_11125).
3. 2-Succinyl-5-enolpyruvyl-6-hydroxy-3-cyclohexene-1-carboxylate => (1R,6R)-6-Hydroxy-2-succinylcyclohexa-2,4-diene-1-carboxylate. Reaction R08166. No gene is listed for this step.
4. (1R,6R)-6-Hydroxy-2-succinylcyclohexa-2,4-diene-1-carboxylate => 2-Succinylbenzoate. 2-Succinylbenzoate + H2O <=> (1R,6R)-6-Hydroxy-2-succinylcyclohexa-2,4-diene-1-carboxylate (R04031, EC 4.2.1.113). Catalysed by o-succinylbenzoate synthase: MW046_11105.
5. 2-Succinylbenzoate => 2-Succinylbenzoyl-CoA. ATP + 2-Succinylbenzoate + CoA <=> AMP + Diphosphate + 2-Succinylbenzoyl-CoA (R04030, EC 6.2.1.26). Catalysed by o-succinylbenzoate---CoA ligase: MW046_11100.
6. 2-Succinylbenzoyl-CoA <=> 1,4-Dihydroxy-2-naphthoyl-CoA. 2-Succinylbenzoyl-CoA <=> 1,4-Dihydroxy-2-naphthoyl-CoA + H2O (R07263, EC 4.1.3.36). Catalysed by naphthoate synthase: MW046_11115.
7. 1,4-Dihydroxy-2-naphthoyl-CoA => 1,4-Dihydroxy-2-naphthoate. Reaction R07262. No gene is listed for this step.
8. 1,4-Dihydroxy-2-naphthoate + all-trans-Polyprenyl diphosphate => Demethylmenaquinol. all-trans-Polyprenyl diphosphate + 1,4-Dihydroxy-2-naphthoate <=> Demethylmenaquinol + Diphosphate + CO2 (R10757, EC 2.5.1.74). Catalysed by 1,4-dihydroxy-2-naphthoate polyprenyltransferase: MW046_11110.
9. Demethylmenaquinol => Menaquinol. Reaction R09736. No gene is listed for this step.

Compounds on the reference map, across all species:
L-Tyrosine; 4-Hydroxybenzoate; p-Coumaroyl-CoA; Chorismate; Geranyl diphosphate; Geranylgeranyl diphosphate; Ubiquinol; trans-Cinnamate; Homogentisate; 4-Coumarate; Menaquinone; Isochorismate; 3-(4-Hydroxyphenyl)pyruvate; Phylloquinone; alpha-Tocopherol; gamma-Tocopherol; 2-Succinylbenzoate; 4-Hydroxybenzoyl-CoA; 2-Succinylbenzoyl-CoA; Phylloquinol; 1,4-Dihydroxy-2-naphthoate; (R)-3-(4-Hydroxyphenyl)lactate; 4-(beta-D-Glucosyloxy)benzoate; all-trans-Nonaprenyl diphosphate; Phytyl diphosphate; 2-Polyprenylphenol; (1R,6R)-6-Hydroxy-2-succinylcyclohexa-2,4-diene-1-carboxylate; Menaquinol; all-trans-Polyprenyl diphosphate; 4-Hydroxy-3-polyprenylbenzoate; Vitamin K1 epoxide; Spirodilactone; Geranylhydroquinone; 2-Phytyl-1,4-naphthoquinone; delta-Tocopherol; beta-Tocopherol; alpha-Tocotrienol; beta-Tocotrienol; gamma-Tocotrienol; delta-Tocotrienol; 1,4-Dihydroxy-2-naphthoyl-CoA; 2-Methyl-6-phytylquinol; 2,3-Dimethyl-5-phytylquinol; 2-Succinyl-5-enolpyruvyl-6-hydroxy-3-cyclohexene-1-carboxylate; Plastoquinol-9; Futalosine; Dehypoxanthine futalosine; Cyclic dehypoxanthine futalosine; 1,4-Dihydroxy-6-naphthoate; Shikonin; 2-Polyprenyl-6-hydroxyphenol; 2-Polyprenyl-6-methoxyphenol; 3,4-Dihydroxy-5-polyprenylbenzoate; 3-Methoxy-4-hydroxy-5-polyprenylbenzoate; 2-Methyl-6-solanyl-1,4-benzoquinol; Geranyl-hydroxybenzoate; 3''-Hydroxy-geranylhydroquinone; Deoxyshikonin; Dihydroechinofuran; Dihydroshikonofuran; Demethylmenaquinol; 2-Methoxy-6-all-trans-polyprenyl-1,4-benzoquinol; 5-Methoxy-2-methyl-3-(all-trans-polyprenyl)benzene-1,4-diol; 2,3-Epoxymenaquinone; 6-Geranylgeranyl-2-methylbenzene-1,4-diol; 6-Geranylgeranyl-2,3-dimethylbenzene-1,4-diol; 3-[(1-Carboxyvinyl)oxy]benzoate; 6-Amino-6-deoxyfutalosine; Demethylphylloquinol; 3-Demethylubiquinol; 2-Carboxy-1,4-naphthoquinone

Related pathways:
Oxidative phosphorylation; Phenylalanine, tyrosine and tryptophan biosynthesis; Terpenoid backbone biosynthesis
